One subsystem of 1777.3 (emmamglass/ProbioticsAndWomensHealth), a genome-scale metabolic model of Mycobacterium gastri: 16 reactions and 37 genes.
The model file names no subsystems; reactions are grouped by the subsystem or pathway that their identifiers have in BiGG, VMH, KEGG or MetaCyc, so a group may be only a fragment of its pathway.
Identifiers like anp:FK178_01800 are KEGG genes, often of other species, which seem to stand in for this genome's matching genes.

reaction | equation | compartment | EC | gene rule | PMID
Indole Acetamide Hydrolase | Indole-3-acetamide + H2O → NH3 + Indoleacetate | cytosol | 3.5.1.4 | anp:FK178_01800 or mtu:Rv3375 or mkn:MKAN_24340 or mkn:MKAN_10420 or mkn:MKAN_11480 or lagg:B0E33_10030 or mkn:MKAN_04770 or mkn:MKAN_06715 | -
Indole-3-acetaldehyde:NAD+ oxidoreductase | Indoleacetaldehyde + H2O + NAD ⇌ Indoleacetate + NADH + 2 H+ | cytosol | 1.2.1.3 | mkn:MKAN_16665 or mkn:MKAN_20970 or mkn:MKAN_05790 or mkn:MKAN_11260 or mkn:MKAN_16070 or mkn:MKAN_07650 or mkn:MKAN_07165 or mkn:MKAN_09825 | -
Indole-3-acetamide hydro-lyase | Indole-3-acetamide ⇌ 3-Indoleacetonitrile + H2O | cytosol | 4.2.1.84 | bbar:RHAL1_02254 or shy:SHJG_0832 | -
Arylformamidase | N-Formylkynurenine + H2O ⇌ L-Kynurenine + Formate + H+ | cytosol | 3.5.1.9 | bum:AXG89_32005 or pnp:IJ22_49540 or mpg:Theba_1320 or kgy:EHF36_12685 or boj:CBF45_12455 | -
Aryl-formylamine amidohydrolase | 5-Hydroxy-N-formylkynurenine + H2O ⇌ 5-Hydroxykynurenine + Formate + H+ | cytosol | 3.5.1.9 | bum:AXG89_32005 or pnp:IJ22_49540 or mpg:Theba_1320 or kgy:EHF36_12685 or boj:CBF45_12455 | -
N-Formylanthranilate amidohydrolase | Formylanthranilate + H2O ⇌ Anthranilate + Formate + H+ | cytosol | 3.5.1.9 | bum:AXG89_32005 or pnp:IJ22_49540 or mpg:Theba_1320 or kgy:EHF36_12685 or boj:CBF45_12455 | -
2-Aminomuconate Aminohydrolase | o-Aminomuconate + H2O → 4-Oxalocrotonate + NH3 | cytosol | 3.5.99.5 | sufl:FIL70_14010 | -
2-Amino-3-carboxymuconate semialdehyde carboxy-lyase | 2-Amino-3-carboxymuconate semialdehyde + H+ → 2-Aminomuconate semialdehyde + CO2 | cytosol | 4.1.1.45 | bpx:BUPH_00403 or nre:BES08_20325 or ccup:BKK81_23335 or hyl:LPB072_03500 or sld:T261_7860 | -
Tryptamine:Oxygen Oxidoreductase(Deaminating) | Tryptamine + H2O + O2 → NH3 + H2O2 + Indoleacetaldehyde | cytosol | 1.4.3.22, 1.4.3.4, 1.4.3.6 | mkn:MKAN_03485 or mkn:MKAN_22055 or mche:BB28_01660 | -
Indolepyruvate Decarboxylase | Indolepyruvate + H+ ⇌ CO2 + Indoleacetaldehyde | cytosol | 4.1.1.43, 4.1.1.74 | ngv:CDO52_11105 | -
Serotonin Oxidase | Serotonin + H2O + O2 → NH3 + H2O2 + 5-Hydroxyindoleacetaldehyde | cytosol | 1.4.3.4 | mkn:MKAN_03485 or mkn:MKAN_22055 or mche:BB28_01660 | -
5-Hydroxyindoleacetaldehyde:NAD+ oxidoreductase | 5-Hydroxyindoleacetaldehyde + H2O + NAD ⇌ 5-Hydroxyindoleacetate + NADH + 2 H+ | cytosol | 1.2.1.3 | mkn:MKAN_16665 or mkn:MKAN_20970 or mkn:MKAN_05790 or mkn:MKAN_11260 or mkn:MKAN_16070 or mkn:MKAN_07650 or mkn:MKAN_07165 or mkn:MKAN_09825 | -
3-Hydroxykynurenamine:Oxygen Oxidoreductase(Deaminating)(Flavin-Containing) | 3-Hydroxykynurenamine + O2 → Quinoline-4,8-diol + NH3 + H2O2 | cytosol | 1.4.3.4 | mkn:MKAN_03485 or mkn:MKAN_22055 or mche:BB28_01660 | -
5-Hydroxykynurenamine:Oxygen Oxidoreductase(Deaminating)(Flavin-Containing) | 5-Hydroxykynurenamine + O2 → Quinoline-4,6-diol + NH3 + H2O2 | cytosol | 1.4.3.4 | mkn:MKAN_03485 or mkn:MKAN_22055 or mche:BB28_01660 | -
Hydorogen-peroxide:hydrogen-peroxide oxidoreductase | 2 3-Hydroxyanthranilate + 4 O2 → 2 O2- + Cinnavalininate + 2 H2O2 + 2 H+ | cytosol | 1.11.1.21, 1.11.1.6 | mkn:MKAN_01265 or mkn:MKAN_13345 or rsa:RSal33209_0845 | -
2-Oxoadipate Dehydrogenase Complex | NAD + CoA + 2-Oxoadipate ⇌ NADH + CO2 + Glutaryl-CoA | cytosol | 1.2.4.2, 1.8.1.4, 2.3.1.61 | bsd:BLASA_3982 | -

Genes: mkn:MKAN_16665, mkn:MKAN_20970, mkn:MKAN_05790, mkn:MKAN_11260, mkn:MKAN_16070, mkn:MKAN_07650, mkn:MKAN_07165, mkn:MKAN_09825, anp:FK178_01800, mtu:Rv3375, mkn:MKAN_24340, mkn:MKAN_10420, mkn:MKAN_11480, lagg:B0E33_10030, mkn:MKAN_04770, mkn:MKAN_06715, bbar:RHAL1_02254, shy:SHJG_0832, bum:AXG89_32005, pnp:IJ22_49540, mpg:Theba_1320, kgy:EHF36_12685, boj:CBF45_12455, sufl:FIL70_14010, bpx:BUPH_00403, nre:BES08_20325, ccup:BKK81_23335, hyl:LPB072_03500, sld:T261_7860, mkn:MKAN_03485, mkn:MKAN_22055, mche:BB28_01660, ngv:CDO52_11105, mkn:MKAN_01265, mkn:MKAN_13345, rsa:RSal33209_0845, bsd:BLASA_3982

Subsystem: Tryptophan metabolism